MapMan bin: Secondary metabolism > phenolics > flavonoid biosynthesis > flavones > type-I flavone synthase
Species: Brassica rapa
Database: MapMan bin assignment (PLAZA 5.0)
Identifier: 9.2.2.4.1
Parent bin: Secondary metabolism > phenolics > flavonoid biosynthesis > flavones

Genes assigned to this bin (2):
- BraA02t08991Z
- BraA06t26459Z
